L-leucine biosynthesis in Lujinxingia vulgaris

Class: Amino-acid biosynthesis. Proteins placed by automatic annotation (unreviewed entries).

Sub-pathway: L-leucine from 3-methyl-2-oxobutanoate
Step 4 of 4: branched-chain-amino-acid transaminase (EC 2.6.1.42). Genes: ilvE (FRC98_01135, A0A5C6XAQ0)
  L-leucine + 2-oxoglutarate = 4-methyl-2-oxopentanoate + L-glutamate [RHEA:18321]
  L-valine + 2-oxoglutarate = 3-methyl-2-oxobutanoate + L-glutamate [RHEA:24813]
  L-isoleucine + 2-oxoglutarate = (S)-3-methyl-2-oxopentanoate + L-glutamate [RHEA:24801]
